Tetrahydrofolate interconversion in Mangrovibacterium marinum

Class: One-carbon metabolism. Proteins placed by automatic annotation (unreviewed entries).

Member: glycine hydroxymethyltransferase (EC 2.1.2.1). Genes: glyA (C8N47_111118, A0A2T5C0J9)
  (6R)-5,10-methylene-5,6,7,8-tetrahydrofolate + glycine + H2O = (6S)-5,6,7,8-tetrahydrofolate + L-serine [RHEA:15481]
Member: methylenetetrahydrofolate reductase (NADH) (EC 1.5.1.54); methylenetetrahydrofolate reductase [NAD(P)H] (EC 1.5.1.20). Genes: C8N47_10638 (A0A2T5C2J3)
  (6S)-5-methyl-5,6,7,8-tetrahydrofolate + NAD(+) = (6R)-5,10-methylene-5,6,7,8-tetrahydrofolate + NADH + H(+) [RHEA:19821]
Member: methylenetetrahydrofolate dehydrogenase (NADP(+)) (EC 1.5.1.5); methenyltetrahydrofolate cyclohydrolase (EC 3.5.4.9). Genes: folD (C8N47_12632, A0A2T5BXM4)
  (6R)-5,10-methylene-5,6,7,8-tetrahydrofolate + NADP(+) = (6R)-5,10-methenyltetrahydrofolate + NADPH [RHEA:22812]
  (6R)-5,10-methenyltetrahydrofolate + H2O = (6R)-10-formyltetrahydrofolate + H(+) [RHEA:23700]
